MapMan bin: RNA biosynthesis > RNA polymerase II-dependent transcription > transcription initiation > TFIIh basal transcription factor complex > CAK kinase module > scaffolding component TFB3
Species: Digitaria exilis
Database: MapMan bin assignment (PLAZA 5.0)
Identifier: 15.3.3.5.2.3
Parent bin: RNA biosynthesis > RNA polymerase II-dependent transcription > transcription initiation > TFIIh basal transcription factor complex > CAK kinase module

Genes assigned to this bin (2):
- Dexi4A01G0005240
- Dexi4B01G0005640
